Fatty acid biosynthesis in Samsonia erythrinae

Class: Lipid metabolism. Proteins placed by automatic annotation (unreviewed entries).

Member: enoyl-[acyl-carrier-protein] reductase (NADH) (EC 1.3.1.9). Genes: EDC54_105118 (A0A4R3VQV3)
  a 2,3-saturated acyl-[ACP] + NAD(+) = a (2E)-enoyl-[ACP] + NADH + H(+) [RHEA:10240]
Member: beta-ketoacyl-[acyl-carrier-protein] synthase III (EC 2.3.1.180). Genes: fabH (EDC54_10379, A0A4R3VKP6)
  malonyl-[ACP] + acetyl-CoA + H(+) = 3-oxobutanoyl-[ACP] + CO2 + CoA [RHEA:12080]
Member: 3-hydroxyacyl-[acyl-carrier-protein] dehydratase (EC 4.2.1.59); trans-2-decenoyl-[acyl-carrier-protein] isomerase (EC 5.3.3.14). Genes: fabA (EDC54_103124, A0A4R3VQL6)
  a (3R)-hydroxyacyl-[ACP] = a (2E)-enoyl-[ACP] + H2O [RHEA:13097]
  (3R)-hydroxydecanoyl-[ACP] = (2E)-decenoyl-[ACP] + H2O [RHEA:41860]
  (2E)-decenoyl-[ACP] = (3Z)-decenoyl-[ACP] [RHEA:23568]
Member: 3-oxoacyl-[acyl-carrier-protein] reductase (EC 1.1.1.100). Genes: EDC54_10377 (A0A4R3VQF2)
  a (3R)-hydroxyacyl-[ACP] + NADP(+) = a 3-oxoacyl-[ACP] + NADPH + H(+) [RHEA:17397]
Member: beta-ketoacyl-[acyl-carrier-protein] synthase I (EC 2.3.1.41). Genes: EDC54_103290 (A0A4R3VL81)
  a fatty acyl-[ACP] + malonyl-[ACP] + H(+) = a 3-oxoacyl-[ACP] + holo-[ACP] + CO2 [RHEA:22836]
  (3Z)-decenoyl-[ACP] + malonyl-[ACP] + H(+) = 3-oxo-(5Z)-dodecenoyl-[ACP] + holo-[ACP] + CO2 [RHEA:54940]
Member: beta-ketoacyl-[acyl-carrier-protein] synthase I (EC 2.3.1.41); beta-ketoacyl-[acyl-carrier-protein] synthase II (EC 2.3.1.179). Genes: EDC54_10375 (A0A4R3VQ87)
  a fatty acyl-[ACP] + malonyl-[ACP] + H(+) = a 3-oxoacyl-[ACP] + holo-[ACP] + CO2 [RHEA:22836]
  (9Z)-hexadecenoyl-[ACP] + malonyl-[ACP] + H(+) = 3-oxo-(11Z)-octadecenoyl-[ACP] + holo-[ACP] + CO2 [RHEA:55040]
Member: [acyl-carrier-protein] S-malonyltransferase (EC 2.3.1.39). Genes: EDC54_10378 (A0A4R3VSB7)
  holo-[ACP] + malonyl-CoA = malonyl-[ACP] + CoA [RHEA:41792]
Other members. Genes: acpP (EDC54_10376, A0A4R3VP46), EDC54_104255 (A0A4V2VTF4), EDC54_10213 (A0A4V2VTJ9)
